Hydrogen sulfide biosynthesis in Cuscuta campestris

Class: Sulfur metabolism. Proteins placed by automatic annotation (unreviewed entries).

Sub-pathway: sulfite from sulfate
Step 2 of 3: adenylyl-sulfate kinase (EC 2.7.1.25). Genes: CCAM_LOCUS1034 (A0A484K3G5), CCAM_LOCUS15909 (A0A484LCQ5), CCAM_LOCUS41797 (A0A484NF31)
  adenosine 5'-phosphosulfate + ATP = 3'-phosphoadenylyl sulfate + ADP + H(+) [RHEA:24152]
